Ubiquinone biosynthesis in Sinobacterium caligoides

Class: Cofactor biosynthesis. Proteins placed by automatic annotation (unreviewed entries).

Member: chorismate lyase (EC 4.1.3.40). Genes: ubiC (EDC56_3325, A0A3N2DH13)
  chorismate = 4-hydroxybenzoate + pyruvate [RHEA:16505]
Member: 4-hydroxybenzoate polyprenyltransferase (EC 2.5.1.39). Genes: ubiA (EDC56_3324, A0A3N2DI68)
  all-trans-octaprenyl diphosphate + 4-hydroxybenzoate = 4-hydroxy-3-(all-trans-octaprenyl)benzoate + diphosphate [RHEA:27782]
Member: 2-methoxy-6-polyprenyl-1,4-benzoquinol methylase (EC 2.1.1.201); demethylmenaquinone methyltransferase (EC 2.1.1.163). Genes: ubiE (EDC56_3606, A0A3N2DDY6)
  a 2-methoxy-6-(all-trans-polyprenyl)benzene-1,4-diol + S-adenosyl-L-methionine = a 5-methoxy-2-methyl-3-(all-trans-polyprenyl)benzene-1,4-diol + S-adenosyl-L-homocysteine + H(+) [RHEA:28286]
  a 2-demethylmenaquinol + S-adenosyl-L-methionine = a menaquinol + S-adenosyl-L-homocysteine + H(+) [RHEA:42640]
Member: 4-hydroxy-3-polyprenylbenzoate decarboxylase (EC 4.1.1.98). Genes: ubiD (EDC56_2409, A0A3N2DQ92)
  a 4-hydroxy-3-(all-trans-polyprenyl)benzoate + H(+) = a 2-(all-trans-polyprenyl)phenol + CO2 [RHEA:41680]
Member: 3-demethylubiquinol 3-O-methyltransferase (EC 2.1.1.64); 2-polyprenyl-6-hydroxyphenol methylase (EC 2.1.1.222). Genes: ubiG (EDC56_0669, A0A3N2DZ95)
  a 3-demethylubiquinol + S-adenosyl-L-methionine = a ubiquinol + S-adenosyl-L-homocysteine + H(+) [RHEA:44380]
  a 3-(all-trans-polyprenyl)benzene-1,2-diol + S-adenosyl-L-methionine = a 2-methoxy-6-(all-trans-polyprenyl)phenol + S-adenosyl-L-homocysteine + H(+) [RHEA:31411]
Member: 3-demethoxyubiquinol 3-hydroxylase (EC 1.14.99.60). Genes: coq7 (EDC56_1976, A0A3N2DNZ0)
  a 5-methoxy-2-methyl-3-(all-trans-polyprenyl)benzene-1,4-diol + AH2 + O2 = a 3-demethylubiquinol + A + H2O [RHEA:50908]
Other members. Genes: ubiB (EDC56_3608, A0A3N2DDS9), ubiJ (EDC56_3607, A0A3N2DE51), EDC56_3091 (A0A3N2DGD2), EDC56_3090 (A0A3N2DGD5), ubiK (EDC56_2458, A0A3N2DQY0), ubiU (EDC56_0463, A0A3N2DYK2), ubiT (EDC56_0462, A0A3N2E047)
